4 hydroxyphenylacetate catabolism in Enteractinococcus helveticum UASWS1574
Subsystem of EMBL GEMs Enteractinococcus helveticum UASWS1574, a genome-scale metabolic model of Enteractinococcus helveticum UASWS1574. It holds 8 reactions and 5 genes.
The model file names no subsystems; reactions are grouped by the subsystem or pathway that their identifiers have in BiGG, VMH, KEGG or MetaCyc, so a group may be only a fragment of its pathway.

1. 4 hydroxyphenylacetate 3 monooxygenase FADH2 (4HOXPACMOF), EC 1.14.14.9
   FADH2 + O2 + 4-Hydroxyphenylacetate → FAD + H2O + 3-4-Dihydroxyphenylacetate  (cytosol)
   Genes: WP_043055517.1

2. 3 4 dihydroxyphenylacetate 2 3 dioxygenase (DHPDO), EC 1.13.11.15
   O2 + 3-4-Dihydroxyphenylacetate → H+ + 2-Hydroxy-5-carboxymethylmuconate-Semialdehyde  (cytosol)

3. 4 carboxy 2 hydroxymuconate 6 semialdehyde dehydrogenase (CMCMSAD), EC 1.2.1.60
   H2O + NAD+ + 2-Hydroxy-5-carboxymethylmuconate-Semialdehyde → 2 H+ + NADH + 5-Carboxymethyl-2-hydroxymuconate  (cytosol)
   Genes: WP_043057741.1

4. 5 carboxymethyl 2 hydroxymuconate delta isomerase (CMHMI), EC 5.3.3.10
   5-Carboxymethyl-2-hydroxymuconate → 5-Carboxy-2-oxohept-3-enedioate  (cytosol)

5. 5 carboxy 2 oxohept 3 enedioate decarboxylation (OPTCCL)
   H+ + 5-Carboxy-2-oxohept-3-enedioate → CO2 + 2-Hydroxyhepta-2-4-dienedioate  (cytosol)
   Genes: WP_043057743.1

6. 2hh24dd hydratase (2HH24DDH)
   H2O + 2-Hydroxyhepta-2-4-dienedioate → 4-Hydroxy-2-ketopimelate  (cytosol)
   Genes: WP_043057726.1

7. 4h2kpi Lyase (4H2KPILY), EC 4.1.2.52
   4-Hydroxy-2-ketopimelate → Pyruvate + Succinic semialdehyde  (cytosol)
   Genes: WP_082911646.1

8. 4 hydroxyphenylacetate 3 monooxygenase nadh (HPA3MO), EC 1.14.14.9
   H+ + NADH + O2 + 4-Hydroxyphenylacetate → H2O + NAD+ + 3-4-Dihydroxyphenylacetate  (cytosol)
   Genes: WP_043055517.1